Acetyl-CoA biosynthesis in Helicobacter ailurogastricus

Class: Metabolic intermediate biosynthesis. Proteins placed by automatic annotation (unreviewed entries).

Sub-pathway: acetyl-CoA from acetate
Step 1 of 2: acetate kinase (EC 2.7.2.1). Genes: ackA (HAL011_16280, A0A0K2X3Y3)
  acetate + ATP = acetyl phosphate + ADP [RHEA:11352]
